Organism: Mus musculus (translated from human by orthology)
Evidence: text mining, prediction, high-throughput screens or automatic expansion of pathway diagrams; not curated as such by hand

Text-mined or predicted regulation:
Transcription factors without a cited paper, each regulates transcription of [this gene product]: Egr1 [PAZAR, DoRothEA confidence D]

Target: Nherf4
Identifier: A0A0R4J0D4